L-proline biosynthesis in Lentzea guizhouensis

Class: Amino-acid biosynthesis. Proteins placed by automatic annotation (unreviewed entries).

Sub-pathway: L-glutamate 5-semialdehyde from L-glutamate
Step 1 of 2: glutamate 5-kinase (EC 2.7.2.11). Genes: proB (BBK82_04435, A0A1B2HXQ1)
  L-glutamate + ATP = L-glutamyl 5-phosphate + ADP [RHEA:14877]
Step 2 of 2: glutamate-5-semialdehyde dehydrogenase (EC 1.2.1.41). Genes: proA (BBK82_04380, A0A1B2HCI2), proA (BBK82_26260, A0A1B2HMX7)
  L-glutamate 5-semialdehyde + phosphate + NADP(+) = L-glutamyl 5-phosphate + NADPH + H(+) [RHEA:19541]

Sub-pathway: L-proline from L-glutamate 5-semialdehyde
Step 1 of 1: pyrroline-5-carboxylate reductase (EC 1.5.1.2). Genes: proC (BBK82_16780, A0A1B2HIC6)
  L-proline + NADP(+) = (S)-1-pyrroline-5-carboxylate + NADPH + 2 H(+) [RHEA:14109]
  L-proline + NAD(+) = (S)-1-pyrroline-5-carboxylate + NADH + 2 H(+) [RHEA:14105]

Not placed at a step:
Other members. Genes: BBK82_00845 (A0A1B2HAU4)
